1,4-dihydroxy-2-naphthoate biosynthesis in Desulforamulus hydrothermalis Lam5 = DSM 18033

Class: Quinol/quinone metabolism. Proteins placed by automatic annotation (unreviewed entries).

Sub-pathway: 1,4-dihydroxy-2-naphthoate from chorismate
Step 4 of 7: o-succinylbenzoate synthase (EC 4.2.1.113). Genes: menC (DESHY_110483, K8DXS8)
  (1R,6R)-6-hydroxy-2-succinyl-cyclohexa-2,4-diene-1-carboxylate = 2-succinylbenzoate + H2O [RHEA:10196]
